Pyrimidine synthesis in Caecibacter massiliensis DSM 100188
Subsystem of AGORA2 Caecibacter massiliensis DSM 100188, a genome-scale metabolic model of Caecibacter massiliensis DSM 100188, version 2.01. It holds 18 reactions and 11 genes.

1. Carbamoyl-Phosphate Synthase (Glutamine-Hydrolysing) (CBPS), EC 6.3.5.5
   2 ATP + L-glutamine + Water + Bicarbonate -> 2 ADP + Carbamoyl phosphate + L-glutamate + 2 proton + hydrogenphosphate  (cytosol)
   Genes: BQ2660_RS03445 and (BQ2660_RS03440 or BQ2660_RS09150)

2. aspartate carbamoyltransferase (ASPCT), EC 2.1.3.2
   L-aspartate + Carbamoyl phosphate -> N-Carbamoyl-L-aspartate + proton + hydrogenphosphate  (cytosol)
   Genes: BQ2660_RS03455

3. Dihydroorotase (DHORTS), EC 3.5.2.3
   (S)-dihydroorotate + Water <-> N-Carbamoyl-L-aspartate + proton  (cytosol)
   Genes: BQ2660_RS03450

4. CTP Synthase (Glutamine) (CTPS2), EC 6.3.4.2
   ATP + L-glutamine + Water + UTP -> ADP + CTP + L-glutamate + 2 proton + hydrogenphosphate  (cytosol)
   Genes: BQ2660_RS08075

5. dihydoorotic acid dehydrogenase NAD (DHORD6)
   (S)-dihydroorotate + Nicotinamide adenine dinucleotide <-> proton + Nicotinamide adenine dinucleotide - reduced + Orotate  (cytosol)
   Genes: BQ2660_RS11440 or BQ2660_RS11445

6. Orotidine-5-phosphate pyrophosphate phosphoribosyltransferase (OROTPT), EC 2.4.2.10
   Orotate + 5-Phospho-alpha-D-ribose 1-diphosphate -> Orotidine 5-phosphate + Diphosphate  (cytosol)
   Genes: BQ2660_RS03475

7. Orotidine-5-Phosphate Decarboxylase (OMPDC), EC 4.1.1.23
   proton + Orotidine 5-phosphate -> Carbon dioxide + UMP  (cytosol)
   Genes: BQ2660_RS03480

8. cytidine kinase (dCTP:Cytidine) (URIK10), EC 2.7.1.48
   Cytidine + dCTP -> CMP + dCDP + proton  (cytosol)
   Genes: BQ2660_RS08845

9. cytidine kinase (dUTP:Cytidine) (URIK11), EC 2.7.1.48
   Cytidine + dUTP -> CMP + dUDP + proton  (cytosol)
   Genes: BQ2660_RS08845

10. cytidine kinase (dATP:Cytidine) (URIK12), EC 2.7.1.48
   Cytidine + dATP -> CMP + dADP + proton  (cytosol)
   Genes: BQ2660_RS08845

11. cytidine kinase (dGTP:Cytidine) (URIK13), EC 2.7.1.48
   Cytidine + dGTP -> CMP + dGDP + proton  (cytosol)
   Genes: BQ2660_RS08845

12. cytidine kinase (dTTP:Cytidine) (URIK14), EC 2.7.1.48
   Cytidine + dTTP -> CMP + dTDP + proton  (cytosol)
   Genes: BQ2660_RS08845

13. uridine kinase (UTP:Uridine) (URIK4), EC 2.7.1.48
   Uridine + UTP -> proton + UDP + UMP  (cytosol)
   Genes: BQ2660_RS08845

14. uridine kinase (dCTP:Uridine) (URIK5), EC 2.7.1.48
   dCTP + Uridine -> dCDP + proton + UMP  (cytosol)
   Genes: BQ2660_RS08845

15. uridine kinase (dUTP:Uridine) (URIK6), EC 2.7.1.48
   dUTP + Uridine -> dUDP + proton + UMP  (cytosol)
   Genes: BQ2660_RS08845

16. uridine kinase (dATP:Uridine) (URIK7), EC 2.7.1.48
   dATP + Uridine -> dADP + proton + UMP  (cytosol)
   Genes: BQ2660_RS08845

17. uridine kinase (dGTP:Uridine) (URIK8), EC 2.7.1.48
   dGTP + Uridine -> dGDP + proton + UMP  (cytosol)
   Genes: BQ2660_RS08845

18. uridine kinase (dTTP:Uridine) (URIK9), EC 2.7.1.48
   dTTP + Uridine -> dTDP + proton + UMP  (cytosol)
   Genes: BQ2660_RS08845

Genes: BQ2660_RS03455, BQ2660_RS03445, BQ2660_RS03440, BQ2660_RS09150, BQ2660_RS08075, BQ2660_RS11440, BQ2660_RS11445, BQ2660_RS03450, BQ2660_RS03480, BQ2660_RS03475, BQ2660_RS08845